Pathway: Pyrimidine metabolism - Castellaniella sp. MT123
KEGG pathway cast00240
Organism: Castellaniella sp. MT123 (Prokaryotes > Bacteria > Betaproteobacteria > Castellaniella)
Genes are placed on KEGG's reference pathway by orthology. The organism may not use every step.
Only part of this genome's gene assignments is listed here.
Class: Metabolism > Nucleotide metabolism

[Pyrimidine deoxyribonucleotide biosynthesis, UDP => dTTP (module M00938, partly present)]
Step 1: UDP => dUDP. Reaction R02018.
Step 2: dUDP <=> dUTP. ATP + dUDP <=> ADP + dUTP (R02331, EC 2.7.4.6). Catalysed by nucleoside-diphosphate kinase: ndk (ABCV34_02605).
Step 3: dUTP => dUMP. dUTP + H2O <=> dUMP + Diphosphate (R02100, EC 3.6.1.23). Catalysed by dUTP diphosphatase: dut (ABCV34_05250).
Step 4: dUMP => dTMP. Reaction R02101 or R06613.
Step 5: dTMP => dTDP. ATP + dTMP <=> ADP + dTDP (R02094, EC 2.7.4.9). Catalysed by dTMP kinase: tmk (ABCV34_03970).
Step 6: dTDP <=> dTTP. ATP + dTDP <=> ADP + dTTP (R02093, EC 2.7.4.6). Catalysed by nucleoside-diphosphate kinase: ndk.

[Pyrimidine ribonucleotide biosynthesis, UMP => UDP/UTP,CDP/CTP (module M00052, partly present)]
Step 1: UMP <=> UDP. ATP + UMP <=> ADP + UDP (R00158, EC 2.7.4.22). Catalysed by uridylate kinase: pyrH (ABCV34_04100).
Step 2: UDP <=> UTP. ATP + UDP <=> ADP + UTP (R00156, EC 2.7.4.6). Catalysed by nucleoside-diphosphate kinase: ndk.
Step 3: UTP => CTP. Reaction R00571 or R00573.
Step 4: CTP <=> CDP. ATP + CDP <=> ADP + CTP (R00570, EC 2.7.4.6). Catalysed by nucleoside-diphosphate kinase: ndk.

[Further reactions]
  L-Glutamine => Carbamoyl phosphate. 2 ATP + L-Glutamine + HCO3- + H2O <=> 2 ADP + Orthophosphate + L-Glutamate + Carbamoyl phosphate (R00575, EC 6.3.5.5). Catalysed by carbamoyl-phosphate synthase large subunit: carB (ABCV34_15510); carbamoyl-phosphate synthase small subunit: carA (ABCV34_15505).
  Orotate + 5-Phospho-alpha-D-ribose 1-diphosphate <=> Orotidine 5'-phosphate. Orotidine 5'-phosphate + Diphosphate <=> Orotate + 5-Phospho-alpha-D-ribose 1-diphosphate (R01870, EC 2.4.2.10). Catalysed by orotate phosphoribosyltransferase: pyrE (ABCV34_10890).
  Orotidine 5'-phosphate => UMP. Orotidine 5'-phosphate <=> UMP + CO2 (R00965, EC 4.1.1.23). Catalysed by orotidine-5'-phosphate decarboxylase: pyrF (ABCV34_10100).
  Uracil => UMP. UMP + Diphosphate <=> Uracil + 5-Phospho-alpha-D-ribose 1-diphosphate (R00966, EC 2.4.2.9). Catalysed by uracil phosphoribosyltransferase: upp (ABCV34_15380).
  UMP => Uridine. UMP + H2O <=> Uridine + Orthophosphate (R00963, EC 3.1.3.5). Catalysed by 5'/3'-nucleotidase: surE (ABCV34_03030).
  dUMP => dUDP. ATP + dUMP <=> ADP + dUDP (R02098, EC 2.7.4.9). Catalysed by dTMP kinase: tmk.
  dUMP => Deoxyuridine. dUMP + H2O <=> Deoxyuridine + Orthophosphate (R02102, EC 3.1.3.5). Catalysed by 5'/3'-nucleotidase: surE.
  dTMP => Thymidine. dTMP + H2O <=> Thymidine + Orthophosphate (R01569, EC 3.1.3.5). Catalysed by 5'/3'-nucleotidase: surE.
  CMP => Cytidine. CMP + H2O <=> Cytidine + Orthophosphate (R00511, EC 3.1.3.5). Catalysed by 5'/3'-nucleotidase: surE.
  dCDP <=> dCTP. ATP + dCDP <=> ADP + dCTP (R02326, EC 2.7.4.6). Catalysed by nucleoside-diphosphate kinase: ndk.
  dCMP => Deoxycytidine. dCMP + H2O <=> Deoxycytidine + Orthophosphate (R01664, EC 3.1.3.5). Catalysed by 5'/3'-nucleotidase: surE.
  2'-Deoxy-5-hydroxymethylcytidine-5'-diphosphate => 2'-Deoxy-5-hydroxymethylcytidine-5'-triphosphate. 2'-Deoxy-5-hydroxymethylcytidine-5'-diphosphate + ATP <=> 2'-Deoxy-5-hydroxymethylcytidine-5'-triphosphate + ADP (R00139, EC 2.7.4.6). Catalysed by nucleoside-diphosphate kinase: ndk.
  dCTP => dUTP. dCTP + H2O <=> dUTP + Ammonia (R02325, EC 3.5.4.13). Catalysed by dCTP deaminase: dcd (ABCV34_08905).
  3'-UMP => Uridine. 3'-UMP + H2O <=> Uridine + Orthophosphate (R01877, EC 3.1.3.6). Catalysed by 5'/3'-nucleotidase: surE.
  3'-CMP => Cytidine. 3'-CMP + H2O <=> Cytidine + Orthophosphate (R02370, EC 3.1.3.6). Catalysed by 5'/3'-nucleotidase: surE.
